Cationic antimicrobial peptide (CAMP) resistance - Shewanella decolorationis
KEGG pathway sdeo01503
Organism: Shewanella decolorationis (Prokaryotes > Bacteria > other Gammaproteobacteria > Shewanella)
Derived from the reference map by orthology, which does not show that the pathway is active here.
Class: Human Diseases > Drug resistance: antimicrobial

[Interactions and regulation (reference wiring, genes placed by orthology)]
- C18G peptide activates D0436_09560 [phoQ]/D0436_21225 [phoQ].
- D0436_09560 [phoQ]/D0436_21225 [phoQ] activates D0436_09565 [phoP]/D0436_21220 [phoP].
- sapA binds D0436_14195 [sapB].
- D0436_02275 [cpxA] activates D0436_02280 [cpxR].
- D0436_02280 [cpxR] induces expression of D0436_03825 [amiABC], D0436_05685 [ldtA_B_C_E], D0436_02610 [dsbA]/D0436_08885 [dsbA] and D0436_05400 [PPIA]/D0436_15540 [PPIA].
- D0436_14205 [sapD] binds D0436_14195 [sapB].
- D0436_14210 [sapF] binds D0436_14200 [sapC].
- D0436_02125 [acrA] group (D0436_02125 [acrA], D0436_08285 [acrA], D0436_09280 [acrA], D0436_09465 [acrA], D0436_16815 [acrA], D0436_21330 [acrA]) binds D0436_02120 [acrB] group (D0436_02120 [acrB], D0436_08280 [acrB], D0436_09285 [acrB], D0436_09460 [acrB], D0436_21325 [acrB]).
- The complex of D0436_02125 [acrA] group + D0436_02120 [acrB] group binds tolC/D0436_19525 [tolC].
- lpxA activates KDO2-lipid A.

[Genes]
- D0436_09560: sensor histidine kinase [K07637; EC 2.7.13.3]
- D0436_21225: GHKL domain-containing protein [K07637; EC 2.7.13.3]
- D0436_09565: response regulator [K07660]
- D0436_21220: response regulator transcription factor [K07660]
- D0436_12185: phosphoethanolamine--lipid A transferase [K03760; EC 2.7.8.43]
- sapA (D0436_14190): peptide ABC transporter substrate-binding protein SapA [K19226]
- D0436_14195: ABC transporter permease [K19227]
- D0436_14200: ABC transporter permease subunit [K19228]
- D0436_14205: ATP-binding cassette domain-containing protein [K19229]
- D0436_14210: ATP-binding cassette domain-containing protein [K19230]
- D0436_02275: HAMP domain-containing protein [K07640; EC 2.7.13.3]
- D0436_02280: response regulator [K07662]
- D0436_03825: N-acetylmuramoyl-L-alanine amidase [K01448; EC 3.5.1.28]
- D0436_05685: L,D-transpeptidase family protein [K19236]
- D0436_02610: thiol:disulfide interchange protein DsbA/DsbL [K03673; EC 1.8.4.15]
- D0436_08885: thiol:disulfide interchange protein DsbA/DsbL [K03673; EC 1.8.4.15]
- D0436_05400: peptidyl-prolyl cis-trans isomerase [K03767; EC 5.2.1.8]
- D0436_15540: peptidylprolyl isomerase [K03767; EC 5.2.1.8]
- D0436_02125: efflux RND transporter periplasmic adaptor subunit [K03585]
- D0436_08285: efflux RND transporter periplasmic adaptor subunit [K03585]
- D0436_09280: efflux RND transporter periplasmic adaptor subunit [K03585]
- D0436_09465: efflux RND transporter periplasmic adaptor subunit [K03585]
- D0436_16815: efflux RND transporter periplasmic adaptor subunit [K03585]
- D0436_21330: efflux RND transporter periplasmic adaptor subunit [K03585]
- D0436_02120: multidrug efflux RND transporter permease subunit [K18138]
- D0436_08280: efflux RND transporter permease subunit [K18138]
- D0436_09285: efflux RND transporter permease subunit [K18138]
- D0436_09460: efflux RND transporter permease subunit [K18138]
- D0436_21325: efflux RND transporter permease subunit [K18138]
- tolC (D0436_05045): outer membrane channel protein TolC [K12340]
- D0436_19525: TolC family protein [K12340]
- lpxA (D0436_14930): acyl-ACP--UDP-N-acetylglucosamine O-acyltransferase [K00677; EC 2.3.1.129]
- mprF (D0436_08740): bifunctional lysylphosphatidylglycerol flippase/synthetase MprF [K14205; EC 2.3.2.3]
